Fatty acid beta-oxidation in Saccharothrix syringae

Class: Lipid metabolism. Proteins placed by automatic annotation (unreviewed entries).

Member: 3-hydroxyacyl-CoA dehydrogenase (EC 1.1.1.35). Genes: EKG83_09045 (A0A5Q0GVF9), EKG83_38195 (A0A5Q0H8F1)
  a (3S)-3-hydroxyacyl-CoA + NAD(+) = a 3-oxoacyl-CoA + NADH + H(+) [RHEA:22432]
